A KEGG organism pathway
Organism: Pseudomonas tohonis (Prokaryotes > Bacteria > other Gammaproteobacteria > Pseudomonas)
Genes are placed on KEGG's reference pathway by orthology. The organism may not use every step.

## Interactions and regulation (reference wiring, genes placed by orthology)
  Key: -> activation, -| inhibition, => induced expression, =| repressed expression, --- binding, -+- dissociation, ..> indirect effect, -/- lost interaction, ... state change.
  Sulfate/Thiosulfate is linked to the complex of cysA + cysW + cysT + cysP (relation type not given)
  Orthophosphate is linked to the complex of pstB + pstA + TUM18999_60430 [pstC] + pstS/TUM18999_36550 [pstS] (relation type not given)
  Orthophosphoric monoester is linked to the complex of phnC1 + TUM18999_27970 [phnE]/TUM18999_27980 [phnE] + TUM18999_28000 [phnD] (relation type not given)
  Taurine is linked to the complex of tauB + tauC + tauA (relation type not given)
  Alkanesulfonate is linked to the complex of ssuB1_1 group (ssuB1_1, ssuB2, ssuB, ssuB1_2, TUM18999_58640 [ssuB], TUM18999_59330 [ssuB]) + ssuC_1 group (ssuC_1, ssuC_2, TUM18999_30910 [ssuC], TUM18999_40040 [ssuC], TUM18999_58480 [ssuC], TUM18999_58650 [ssuC], TUM18999_59320 [ssuC]) + ssuA_1 group (ssuA_1, ssuA_2, ssuA_3, TUM18999_30960 [ssuA], TUM18999_31020 [ssuA], TUM18999_40050 [ssuA], TUM18999_58500 [ssuA], TUM18999_58540 [ssuA], TUM18999_58660 [ssuA], TUM18999_59310 [ssuA]) (relation type not given)
  L-Glutamate/L-Aspartate is linked to the complex of TUM18999_37690 [gltL] + TUM18999_37670 [gltJ] + TUM18999_37680 [gltK] + TUM18999_37660 [gltI] (relation type not given)
  Spermidine/Putrescine is linked to the complex of potA1 group (potA1, fbpC, TUM18999_04450 [potA], TUM18999_04690 [potA]) + TUM18999_03820 [potB] group (TUM18999_03820 [potB], TUM18999_04440 [potB], TUM18999_04680 [potB], TUM18999_10570 [potB]) + potC group (potC, TUM18999_03830 [potC], TUM18999_04670 [potC], TUM18999_10580 [potC]) + potD group (potD, TUM18999_03840 [potD], TUM18999_04660 [potD], TUM18999_10560 [potD]) (relation type not given)
  Fe3+ is linked to the complex of TUM18999_30480 [afuC]/TUM18999_48120 [afuC]/TUM18999_09090 [afuC] + hitB group (hitB, TUM18999_30490 [afuB], TUM18999_03980 [afuB], TUM18999_09080 [afuB]) + hitA group (hitA, TUM18999_30510 [afuA], TUM18999_03970 [afuA], TUM18999_09070 [afuA]) (relation type not given)
  Molybdate is linked to the complex of modC + modB + TUM18999_21650 [modA]/TUM18999_41740 [modA] (relation type not given)
  L-Cystine is linked to the complex of TUM18999_58950 [tcyC] + TUM18999_58960 [tcyB] + TUM18999_58970 [tcyA]/TUM18999_04570 [tcyA] (relation type not given)
  L-Amino acid is linked to the complex of TUM18999_49880 [aapP] + TUM18999_49890 [aapM] + TUM18999_49900 [aapQ] + TUM18999_49910 [aapJ] (relation type not given)
  Lipoprotein is linked to the complex of lolD + TUM18999_18310 [lolC_E_F]/TUM18999_18330 [lolC_E_F] (relation type not given)
  Putrescine is linked to the complex of spuH + TUM18999_04250 [potG] + potF group (potF, spuE_2, spuD, spuE_1, TUM18999_28750 [potF], TUM18999_40500 [potF], TUM18999_40610 [potF], TUM18999_04170 [potF], TUM18999_04240 [potF], TUM18999_07190 [potF]) + spuG (relation type not given)
  L-Arginine/L-Ornithine is linked to the complex of aotP + TUM18999_42660 [aotQ] + aotM + aotJ/TUM18999_34510 [aotJ]/TUM18999_50000 [aotJ] (relation type not given)
  Lipopolysaccharide is linked to the complex of TUM18999_12890 [lptB] + TUM18999_49660 [lptG] + TUM18999_49670 [lptF] (relation type not given)
  Heme is linked to the complex of ccmA + ccmB + ccmC (relation type not given)
  Maltose/Maltodextrin is linked to gltK (relation type not given)
  Betaine/Choline/L-Proline is linked to the complex of proV/TUM18999_56530 [proV] + TUM18999_56540 [proW]/TUM18999_06110 [proW] + TUM18999_37040 [proX] group (TUM18999_37040 [proX], TUM18999_56550 [proX], TUM18999_00260 [proX], TUM18999_06090 [proX], TUM18999_06100 [proX], TUM18999_06130 [proX], TUM18999_06240 [proX]) (relation type not given)
  Galactose oligosaccharide/Cyclomaltodextrin/Maltodextrin is linked to gltK (relation type not given)
  L-Lysine/L-Arginine/L-Ornithine is linked to the complex of TUM18999_57220 [putative lysine/arginine/ornithine/histidine/octopine transport system permease protein] + TUM18999_57200 [putative lysine/arginine/ornithine/histidine/octopine transport system ATP-binding protein] + TUM18999_57230 [putative lysine/arginine/ornithine/histidine/octopine transport system permease protein] + TUM18999_57210 [putative lysine/arginine/ornithine/histidine/octopine transport system substrate-binding protein] (relation type not given)
  L-Valine/L-Leucine/L-Isoleucine is linked to the complex of TUM18999_15040 [livF]/TUM18999_33810 [livF]/TUM18999_54600 [livF] + braF/TUM18999_33800 [livG]/TUM18999_54610 [livG] + livM/TUM18999_33800 [livG]/TUM18999_54620 [livM] + braD/TUM18999_33790 [livH]/TUM18999_54630 [livH] + braC group (braC, TUM18999_33780 [livK], TUM18999_44150 [livK], TUM18999_54640 [livK]) (relation type not given)
  Melibiose/Raffinose/Isomaltotriose is linked to gltK (relation type not given)
  Mannitol/D-Sorbitol is linked to gltK (relation type not given)
  D-Methionine is linked to the complex of metN1/metN2 + TUM18999_40110 [metI]/TUM18999_40180 [metI]/TUM18999_00770 [metI] + TUM18999_40130 [metQ] group (TUM18999_40130 [metQ], TUM18999_40170 [metQ], TUM18999_58990 [metQ], TUM18999_00760 [metQ]) (relation type not given)
  Urea is linked to the complex of TUM18999_54250 [urtE]/TUM18999_08910 [urtE] + TUM18999_54240 [urtD]/TUM18999_08900 [urtD] + TUM18999_54230 [urtC]/TUM18999_08890 [urtC] + TUM18999_54220 [urtB]/TUM18999_08880 [urtB] + TUM18999_54210 [urtA]/TUM18999_08870 [urtA] (relation type not given)
  Sucrose/Maltose/alpha,alpha-Trehalose is linked to gltK (relation type not given)
  Dipeptide/Heme/5-Aminolevulinate is linked to the complex of dppF + TUM18999_12440 [dppD] + TUM18999_12450 [dppC] + TUM18999_12460 [dppB] + TUM18999_12470 [dppA] group (TUM18999_12470 [dppA], TUM18999_12490 [dppA], TUM18999_12520 [dppA], TUM18999_12530 [dppA], TUM18999_02010 [dppA]) (relation type not given)
  Cellobiose is linked to gltK (relation type not given)
  alpha-1,5-L-Arabinobiose/alpha-1,5-L-Arabinotriose/alpha-1,5-L-Arabinotetraose is linked to gltK (relation type not given)
  Chitobiose is linked to gltK (relation type not given)
  Phospholipid is linked to the complex of TUM18999_12940 [mlaF] + TUM18999_12950 [mlaE] + TUM18999_12970 [mlaC] + TUM18999_12960 [mlaD] + TUM18999_12980 [mlaB] (relation type not given)
  Vitamin B12 is linked to TUM18999_08840 [btuF] (relation type not given)
  D-Glucose/D-Mannose is linked to the complex of gltK + TUM18999_26740 [gtsC] + TUM18999_26730 [gtsB] + TUM18999_26720 [gtsA] (relation type not given)
  Adenosine/Inosine/Uridine is linked to the complex of TUM18999_53480 [bmpA] + TUM18999_53460 [nupC] + TUM18999_53440 [nupA] + TUM18999_53450 [nupB] (relation type not given)
  Zinc cation is linked to the complex of znuC + znuB + TUM18999_31500 [znuA]/TUM18999_00840 [znuA] (relation type not given)
  Glycerol is linked to the complex of TUM18999_20110 [glpS] + TUM18999_20140 [glpQ] + TUM18999_20130 [glpP] + TUM18999_20160 [glpV] + TUM18999_20120 [glpT] (relation type not given)

## Genes
  cysP (TUM18999_38810): sulfate ABC transporter substrate-binding protein [K02048]
  sbp (TUM18999_59430): sulfate-binding protein [K23163]
  cysT (TUM18999_59440): sulfate transporter CysT [K02046]
  cysW (TUM18999_59450): sulfate transporter CysW [K02047]
  cysA (TUM18999_59460): sulfate/thiosulfate import ATP-binding protein CysA [K02045; EC 7.3.2.3]
  tauA (TUM18999_58560): taurine ABC transporter substrate-binding protein [K15551]
  tauC (TUM18999_58580): taurine ABC transporter permease [K15552]
  tauB (TUM18999_58570): taurine import ATP-binding protein TauB [K10831; EC 7.6.2.7]
  TUM18999_30960: hypothetical protein [K15553]
  TUM18999_31020: ABC transporter substrate-binding protein [K15553]
  ssuA_1 (TUM18999_35210): ABC transporter substrate-binding protein [K15553]
  ssuA_2 (TUM18999_39710): nitrate ABC transporter substrate-binding protein [K15553]
  TUM18999_40050: sulfonate ABC transporter substrate-binding protein [K15553]
  TUM18999_58500: sulfonate ABC transporter substrate-binding protein [K15553]
  TUM18999_58540: ABC transporter substrate-binding protein [K15553]
  TUM18999_58660: hypothetical protein [K15553]
  ssuA_3 (TUM18999_58940): aliphatic sulfonate ABC transporter substrate-binding protein [K15553]
  TUM18999_59310: ABC transporter [K15553]
  TUM18999_30910: ABC transporter permease [K15554]
  TUM18999_40040: ABC transporter permease [K15554]
  ssuC_1 (TUM18999_40220): ABC transporter permease [K15554]
  ssuC_2 (TUM18999_40230): ABC transporter permease [K15554]
  TUM18999_58480: ABC transporter permease [K15554]
  TUM18999_58650: ABC transporter permease [K15554]
  TUM18999_59320: ABC transporter permease [K15554]
  ssuB1_1 (TUM18999_30920): aliphatic sulfonates import ATP-binding protein SsuB 1 [K15555; EC 7.6.2.14]
  ssuB2 (TUM18999_40030): aliphatic sulfonates import ATP-binding protein SsuB 2 [K15555; EC 7.6.2.14]
  ssuB (TUM18999_40240): sulfonate ABC transporter ATP-binding protein [K15555; EC 7.6.2.14]
  ssuB1_2 (TUM18999_58470): aliphatic sulfonates import ATP-binding protein SsuB 1 [K15555; EC 7.6.2.14]
  TUM18999_58640: ABC transporter ATP-binding protein [K15555; EC 7.6.2.14]
  TUM18999_59330: ABC transporter ATP-binding protein [K15555; EC 7.6.2.14]
  TUM18999_21650: ABC transporter substrate-binding protein [K02020]
  TUM18999_41740: molybdate ABC transporter substrate-binding protein [K02020]
  modB (TUM18999_41730): molybdenum transporter ModB [K02018]
  modC (TUM18999_41720): molybdenum import ATP-binding protein ModC [K02017; EC 7.3.2.5]
  TUM18999_30510: ABC transporter substrate-binding protein [K02012]
  hitA (TUM18999_49220): iron ABC transporter substrate-binding protein [K02012]
  TUM18999_03970: putative binding protein component of ABC iron transporter [K02012]
  TUM18999_09070: iron ABC transporter substrate-binding protein [K02012]
  TUM18999_30490: ABC transporter permease [K02011]
  hitB (TUM18999_49210): iron (III)-transporter permease HitB [K02011]
  TUM18999_03980: binding-protein-dependent transport system inner membrane protein [K02011]
  TUM18999_09080: iron ABC transporter permease [K02011]
  TUM18999_30480: ABC transporter ATP-binding protein [K02010; EC 7.2.2.7]
  TUM18999_48120: ABC transporter ATP-binding protein [K02010; EC 7.2.2.7]
  TUM18999_09090: ABC transporter ATP-binding protein [K02010; EC 7.2.2.7]
  TUM18999_03840: ABC transporter [K11069]
  potD (TUM18999_04460): spermidine/putrescine ABC transporter substrate-binding protein [K11069]
  TUM18999_04660: ABC transporter [K11069]
  TUM18999_10560: potassium transporter Trk [K11069]
  TUM18999_03830: ABC transporter permease [K11070]
  potC (TUM18999_04430): spermidine/putrescine ABC transporter permease [K11070]
  TUM18999_04670: ABC transporter permease [K11070]
  TUM18999_10580: ABC transporter permease [K11070]
  TUM18999_03820: ABC transporter permease [K11071]
  TUM18999_04440: ABC transporter permease [K11071]
  TUM18999_04680: ABC transporter permease [K11071]
  TUM18999_10570: ABC transporter permease [K11071]
  potA1 (TUM18999_03810): spermidine/putrescine import ATP-binding protein PotA 1 [K11072; EC 7.6.2.11]
  TUM18999_04450: polyamine-transporting ATPase [K11072; EC 7.6.2.11]
  TUM18999_04690: polyamine-transporting ATPase [K11072; EC 7.6.2.11]
  fbpC (TUM18999_10550): Fe(3+) ions import ATP-binding protein FbpC [K11072; EC 7.6.2.11]
  TUM18999_28750: polyamine-binding protein [K11073]
  TUM18999_40500: spermidine/putrescine-binding protein [K11073]
  TUM18999_40610: spermidine/putrescine-binding protein [K11073]
  potF (TUM18999_40950): putrescine-binding periplasmic protein [K11073]
  spuE_2 (TUM18999_48680): spermidine-binding periplasmic protein SpuE [K11073]
  TUM18999_04170: polyamine-binding protein [K11073]
  spuD (TUM18999_04220): putrescine-binding periplasmic protein SpuD [K11073]
  spuE_1 (TUM18999_04230): spermidine-binding periplasmic protein SpuE [K11073]
  TUM18999_04240: polyamine ABC transporter substrate-binding protein [K11073]
  TUM18999_07190: putrescine-binding periplasmic protein [K11073]
  spuH (TUM18999_04270): polyamine transporter PotI [K11074]
  spuG (TUM18999_04260): polyamine transporter PotH [K11075]
  TUM18999_04250: polyamine-transporting ATPase [K11076; EC 7.6.2.16]
  TUM18999_37040: histidine ABC transporter substrate-binding protein [K02002]
  TUM18999_56550: ABC transporter [K02002]
  TUM18999_00260: glycine/betaine ABC transporter substrate-binding protein [K02002]
  TUM18999_06090: glycine/betaine ABC transporter substrate-binding protein [K02002]
  TUM18999_06100: glycine/betaine ABC transporter substrate-binding protein [K02002]
  TUM18999_06130: hypothetical protein [K02002]
  TUM18999_06240: hypothetical protein [K02002]
  TUM18999_56540: ABC transporter permease [K02001]
  TUM18999_06110: choline ABC transporter permease subunit [K02001]
  TUM18999_56530: ABC transporter ATP-binding protein [K02000; EC 7.6.2.9]
  proV (TUM18999_06120): proline/glycine betaine ABC transporter ATP-binding protein [K02000; EC 7.6.2.9]
  gltK (TUM18999_26750): sugar ABC transporter ATP-binding protein [K10112; EC 7.5.2.-]
  TUM18999_12970: toluene tolerance protein [K07323]
  TUM18999_12960: outer membrane lipid asymmetry maintenance protein MlaD [K02067]
  TUM18999_12950: ABC transporter permease [K02066]
  TUM18999_12980: hypothetical protein [K07122]
  TUM18999_12940: ABC transporter ATP-binding protein [K02065]
  TUM18999_53480: BMP family ABC transporter substrate-binding protein [K07335]
  TUM18999_53450: ABC transporter permease [K23535]
  TUM18999_53460: ABC transporter permease [K23536]
  TUM18999_53440: ABC transporter ATP-binding protein [K23537]
  TUM18999_26720: sugar ABC transporter substrate-binding protein [K17315]
  TUM18999_26730: sugar ABC transporter permease [K17316]
  TUM18999_26740: sugar ABC transporter permease [K17317]
  TUM18999_20160: ABC transporter substrate-binding protein [K17321]
  TUM18999_20130: ABC transporter permease [K17322]
  TUM18999_20140: sugar ABC transporter permease [K17323]
  TUM18999_20110: ABC transporter ATP-binding protein [K17324]
  TUM18999_20120: ABC transporter ATP-binding protein [K17325]
  TUM18999_36550: hypothetical protein [K02040]
  pstS (TUM18999_60440): phosphate-binding protein PstS [K02040]
  TUM18999_60430: phosphate ABC transporter permease [K02037]
  pstA (TUM18999_60420): phosphate transport system permease protein PstA [K02038]
  pstB (TUM18999_60410): phosphate import ATP-binding protein PstB [K02036; EC 7.3.2.1]
  TUM18999_28000: putative selenate ABC transporter substrate-binding protein [K02044]
  TUM18999_27970: phosphonate ABC transporter, permease protein PhnE [K02042]
  TUM18999_27980: ABC transporter permease [K02042]
  phnC1 (TUM18999_27990): phosphonates import ATP-binding protein PhnC 1 [K02041; EC 7.3.2.2]
  TUM18999_37660: amino acid ABC transporter substrate-binding protein [K10001]
  TUM18999_37680: amino acid ABC transporter permease [K10002]
  TUM18999_37670: amino acid ABC transporter permease [K10003]
  TUM18999_37690: arginine ABC transporter ATP-binding protein [K10004; EC 7.4.2.1]
  TUM18999_49910: amino acid ABC transporter substrate-binding protein [K09969]
  TUM18999_49900: amino acid ABC transporter permease [K09970]
  TUM18999_49890: amino acid ABC transporter permease [K09971]
  TUM18999_49880: arginine ABC transporter ATP-binding protein [K09972; EC 7.4.2.1]
  TUM18999_58970: cystine transporter subunit [K02424]
  TUM18999_04570: cysteine ABC transporter [K02424]
  TUM18999_58960: amino acid ABC transporter permease [K10009]
  TUM18999_58950: L-cystine ABC transporter ATP-binding protein YecC [K10010; EC 7.4.2.1]
  TUM18999_34510: ABC transporter substrate-binding protein [K10022]
  aotJ (TUM18999_42670): arginine/ornithine-binding protein AotJ [K10022]
  TUM18999_50000: ABC transporter substrate-binding protein [K10022]
  aotM (TUM18999_42650): arginine/ornithine transporter AotM [K10023]
  TUM18999_42660: histidine/lysine/arginine/ornithine ABC transporter permease HisQ [K10024]
  aotP (TUM18999_42630): arginine/ornithine transport ATP-binding protein AotP [K10025; EC 7.4.2.1]
  TUM18999_57210: amino acid ABC transporter substrate-binding protein [K23055]
  TUM18999_57220: ABC transporter permease [K23056]
  TUM18999_57230: ABC transporter permease [K23057]
  TUM18999_57200: ATP-binding protein [K23058; EC 7.4.2.1]
  braC (TUM18999_15080): leucine-, isoleucine-, valine-, threonine-, and alanine-binding protein [K01999]
  TUM18999_33780: branched-chain amino acid ABC transporter substrate-binding protein [K01999]
  TUM18999_44150: amino acid ABC transporter substrate-binding protein [K01999]
  TUM18999_54640: branched chain amino acid ABC transporter substrate-binding protein [K01999]
  braD (TUM18999_15070): high-affinity branched-chain amino acid transport system permease protein BraD [K01997]
  TUM18999_33790: branched-chain amino acid ABC transporter permease [K01997]
  TUM18999_54630: branched-chain amino acid ABC transporter permease [K01997]
  livM (TUM18999_15060): branched-chain amino acid ABC transporter permease [K01998]
  TUM18999_33800: branched-chain amino acid ABC transporter [K01995, K01998]
  TUM18999_54620: branched-chain amino acid ABC transporter permease [K01998]
  braF (TUM18999_15050): high-affinity branched-chain amino acid transport ATP-binding protein BraF [K01995]
  TUM18999_54610: ABC transporter ATP-binding protein [K01995]
  TUM18999_15040: high-affinity branched-chain amino acid transport ATP-binding protein [K01996]
  TUM18999_33810: ABC transporter ATP-binding protein [K01996]
  TUM18999_54600: high-affinity branched-chain amino acid transport ATP-binding protein [K01996]
  TUM18999_40130: hypothetical protein [K02073]
  TUM18999_40170: methionine ABC transporter substrate-binding protein [K02073]
  TUM18999_58990: hypothetical protein [K02073]
  TUM18999_00760: TonB-dependent receptor [K02073]
  TUM18999_40110: ABC transporter permease [K02072]
  TUM18999_40180: D-methionine ABC transporter [K02072]
  TUM18999_00770: D-methionine ABC transporter [K02072]
  metN1 (TUM18999_40120): methionine import ATP-binding protein MetN 1 [K02071]
  metN2 (TUM18999_00780): methionine import ATP-binding protein MetN 2 [K02071]
  TUM18999_54210: urea ABC transporter substrate-binding protein [K11959]
  TUM18999_08870: branched-chain amino acid ABC transporter substrate-binding protein [K11959]
  TUM18999_54220: ABC transporter permease [K11960]
  TUM18999_08880: branched-chain amino acid ABC transporter permease [K11960]
  TUM18999_54230: ABC transporter permease [K11961]
  TUM18999_08890: branched-chain amino acid ABC transporter permease [K11961]
  TUM18999_54240: ABC transporter ATP-binding protein [K11962]
  TUM18999_08900: ABC transporter ATP-binding protein [K11962]
  TUM18999_54250: ABC transporter ATP-binding protein [K11963]
  TUM18999_08910: ABC transporter ATP-binding protein [K11963]
  TUM18999_12470: ABC transporter [K12368]
  TUM18999_12490: ABC transporter substrate-binding protein [K12368]
  TUM18999_12520: ABC transporter [K12368]
  TUM18999_12530: ABC transporter substrate-binding protein [K12368]
  TUM18999_02010: ABC transporter substrate-binding protein [K12368]
  TUM18999_12460: peptide ABC transporter permease [K12369]
  TUM18999_12450: ABC transporter permease [K12370]
  TUM18999_12440: ABC transporter ATP-binding protein [K12371]
  dppF (TUM18999_12430): ABC transporter ATP-binding protein [K12372]
  TUM18999_20320: ABC transporter [K13893]
  TUM18999_20330: solute-binding protein [K13893]
  TUM18999_20310: ABC transporter permease [K13894]
  TUM18999_20300: ABC transporter permease [K13895]
  TUM18999_20290: ABC transporter ATP-binding protein [K13896]
  TUM18999_08840: cobalamin-binding protein [K06858]
  TUM18999_31500: zinc ABC transporter substrate-binding protein [K09815]
  TUM18999_00840: zinc ABC transporter substrate-binding protein [K09815]
  znuB (TUM18999_00810): zinc ABC transporter permease [K09816]
  znuC (TUM18999_00820): zinc import ATP-binding protein ZnuC [K09817; EC 7.2.2.20]
  TUM18999_18310: hypothetical protein [K09808]
  TUM18999_18330: hypothetical protein [K09808]
  lolD (TUM18999_18320): lipoprotein-releasing system ATP-binding protein LolD [K09810; EC 7.6.2.-]
  ccmD (TUM18999_38890): heme exporter protein D [K02196]
  ccmC (TUM18999_38900): heme exporter protein C [K02195]
  ccmB (TUM18999_38910): heme exporter protein B [K02194]
  ccmA (TUM18999_38920): cytochrome c biogenesis ATP-binding export protein CcmA [K02193; EC 7.6.2.5]
  TUM18999_49670: LPS export ABC transporter permease LptF [K07091]
  TUM18999_49660: LPS export ABC transporter permease LptG [K11720]
  TUM18999_12890: ABC transporter ATP-binding protein [K06861; EC 7.5.2.5]
  TUM18999_05150: cell division protein FtsX [K09811]
  TUM18999_05140: cell division ATP-binding protein FtsE [K09812]
  msbA (TUM18999_55470): lipid A export ATP-binding/permease protein MsbA [K11085; EC 7.5.2.6]
  TUM18999_15470: ABC transporter ATP-binding protein/permease [K18893]
  TUM18999_16070: ABC transporter [K12541]
  hasD_2 (TUM18999_21900): transporter HasD [K12541]
  TUM18999_36270: ABC transporter [K12541]
  hasD_1 (TUM18999_00710): transporter HasD [K12536]
  macB (TUM18999_33940): macrolide export ATP-binding/permease protein MacB [K05685; EC 7.6.2.-]
  pvdE (TUM18999_34010): pyoverdine biosynthesis protein PvdE [K06160]

## Compounds on the reference map, across all species
Orthophosphate; L-Glutamate; D-Glucose; Heme; Manganese; Glycine; Zinc cation; L-Alanine; L-Lysine; L-Aspartate; Glutathione; Sulfate; L-Arginine; L-Glutamine; L-Serine; Copper; L-Ornithine; L-Phenylalanine; Urea; Nitrite; Sucrose; sn-Glycerol 3-phosphate; D-Fructose; Oligopeptide; Dipeptide; Choline; Glycerol; Biotin; D-Ribose; L-Leucine; Putrescine; L-Histidine; myo-Inositol; N-Acetyl-D-glucosamine; L-Proline; L-Amino acid; D-Mannose; Cobalt ion; D-Xylose; L-Valine; Cellobiose; L-Threonine; Maltose; Adenosine; Lactose; Nitrate; Taurine; Riboflavin; L-Arabinose; HCO3-; Nickel; Inosine; Uridine; Spermidine; Thiosulfate; Deoxyguanosine; D-Galacturonate; Lipopolysaccharide; Thiamine; Xylitol; Guanosine; Mannitol; L-Isoleucine; 5-Aminolevulinate; Pectate; Cytidine; Carnitine; L-Cystine; Raffinose; Erythritol; Deoxyuridine; Deoxyadenosine; Betaine; D-Sorbitol; D-Methionine; Phospholipid; Deoxycytidine; Choline sulfate; Cyclomaltodextrin; alpha,alpha-Trehalose; Orthophosphoric monoester; Hydroxyproline; Inositol 1-phosphate; 4-Trimethylammoniobutanoate; 4-Amino-5-hydroxymethyl-2-methylpyrimidine; Sodium cation; Cyanate; D-Allose; Phthalate; Xylobiose; Bacitracin; Chitobiose; Nopaline; D-Rhamnose; Xanthosine; Lipoprotein; Maltotriose; Maltodextrin; Oleandomycin; Isomaltotriose; Digalacturonate; 2-Aminoethylphosphonate; Galactose oligosaccharide; Methyl beta-D-galactoside; (E)-4-(Trimethylammonio)but-2-enoate; Octopine; Ciprofloxacin; Melibiose; Deoxyinosine; Vitamin B12; Fe(III)hydroxamate; Fe(III)dicitrate; Fe-enterobactin; Molybdate; Norfloxacin; Capsular polysaccharide; Lipo-oligosaccharide; Teichoic acid; Hemine; Sparfloxacin; Moxifloxacin; Polymyxin B; Colistin sulfate; Fe2+; Fe3+; Alkanesulfonate; Coelichelin; AI-2; Mannopine; Nickel(2+); N-Formyl-4-amino-5-aminomethyl-2-methylpyrimidine; alpha-1,5-L-Arabinobiose; alpha-1,5-L-Arabinotriose; alpha-1,5-L-Arabinotetraose; Aldotetraouronic acid; Tungstate; D-Galactofuranose; S-Methyl-L-cysteine; Maltotetraose

The pathway described above: ABC transporters - Pseudomonas tohonis
KEGG pathway ptw02010
Class: Environmental Information Processing > Membrane transport

The ATP-binding cassette (ABC) transporters form one of the largest known protein families, and are widespread in bacteria, archaea, and eukaryotes. They couple ATP hydrolysis to active transport of a wide variety of substrates such as ions, sugars, lipids, sterols, peptides, proteins, and drugs. The structure of a prokaryotic ABC transporter usually consists of three components; typically two integral membrane proteins each having six transmembrane segments, two peripheral proteins that bind and hydrolyze ATP, and a periplasmic (or lipoprotein) substrate-binding protein. Many of the genes for the three components form operons as in fact observed in many bacterial and archaeal genomes. On the other hand, in a typical eukaryotic ABC transporter, the membrane spanning protein and the ATP-binding protein are fused, forming a multi-domain protein with the membrane-spanning domain (MSD) and the nucleotide-binding domain (NBD).
